# AT3G60490 targets

Organism: Arabidopsis thaliana
Source: PlantRegMap
Method: promoter scan with the factor's binding motif, no further support

Genes with the motif in their promoter (247):
AT1G37162, AT5G40540, AT5G65650, DRB4, AT3G04270, AT1G18415, AT1G19530, AT2G19630, HFR1, ATG8E, ckl4, AT4G17718, AT4G21580, AT1G76020, PEX11D, AT4G20030, AT3G07000, AT4G27840, AT5G13830, FDM3, MES4, AT3G05810, AT5G04267, OPR1, ATX1,
AT5G18360, AT5G01670, AT5G43520, MEI1, AT5G35960, AT1G28685, AT5G25080, AT5G20950, ETP1, CAT4, AT3G61320, AT5G24200, AT5G64230, STP6, AT2G29654, AT3G52680, AT2G04865, NP2, AT1G26250, AT5G20160, AT5G10110, Nek7, AT3G02645, PYL12, AT5G59020,
BGLU1, AT1G14680, FBA8, AT2G23348, AT3G10440, AT2G31005, VFB1, AT3G06778, AT3G05510, ENODL19, NDF5, AT5G38314, AT5G36900, AT1G71865, AT1G29720, AT2G30680, AT2G13960, FUT8, ADK1, MES3, AT5G45730, AT2G40400, AT1G06640, AXS2, AT1G68820,
AT5G12270, AT5G50020, LCR69, MTO3, AT5G26260, AT5G46025, AT3G02250, AT4G17100, HAL3A, AT5G08390, VLN2, AT3G25060, AT3G19470, AT4G20220, CLE16, AT1G21480, AT2G24230, AT4G14530, AT1G06148, RAP2.6, AT4G17260, AT2G45730, AT2G14045, NUDX1, AT5G61412,
TAF12, AT1G71420, AT5G49370, AT3G11280, OEP7, NF-YB3, AT4G31875, AT5G24990, DIC3, AT5G65860, AT4G08260, AT3G10439, AT3G11591, AT1G73170, AT1G58037, AT5G66840, AT5G66420, LpxC4, AT4G29440, FRI, CEL5, AT2G24945, AT5G41265, AT3G02640, AT5G04710,
AT1G23560, AT1G29630, AT1G29530, AT1G55365, GH9B7, CAC1, AT5G64420, AT4G11440, AT5G58005, AT2G32070, SIP1, AT1G47265, AT3G17710, AT1G80060, AT5G57830, ROC3, AT2G05812, AT4G31760, AT5G01595, AT1G19960, AT3G26930, AT3G58360, CPK15, AT2G02030, OFP4,
AT3G01325, AT5G39370, TBL25, AT1G49500, AT1G19410, AT5G62290, LEA18, RSZ22, PMEPCRF, AT1G72110, AT1G71430, PAP21, AT2G25697, ATCHR12, CESA1, EXPB1, BZO1, MIR849, AT3G22940, AT5G08320, AT5G28442, AT1G18440, AT5G15581, AT1G31240, SCAMP2,
NPX1, AGL71, AT1G15830, AT5G42570, AT2G47610, AT4G20210, AT4G00160, AT4G29390, ADT1, AT1G73750, LEA4-5, CLE41, AT5G55508, AT3G24850, BAM6, CYP96A5, AT3G04040, AGT2, NAC13, GIK, AT4G11800, NRAMP2, AT5G23360, AT2G36695, AT3G13310,
AT5G37480, LYK4, AT2G13450, AT5G42060, UDG4, AT1G29540, VAB1, GATL4, AT3G07200, AT1G16705, LBD9, ATMG00120, AT5G25070, AT3G03580, ARGAH2, LOG9, AT3G07010, PHT1;7, AT3G56670, sks15, AT1G11785, ASHR2, AT3G17430, AT5G43410, MIR777,
AT3G07350, AT4G03460, PUX3, AT4G13590, AT3G60410, AT4G29630, AT3G18670, AT5G38240, MED10A, AT3G62810, AT1G60525, AT5G63830, ESE2, BGLU3, AT1G32172, SNRK2.5, AT3G27025, AT5G40310, MAPR2, AT5G08315, AT1G13608, PUB43

Family: ERF
Product: Integrase-type DNA-binding superfamily protein
